Fatty acid beta-oxidation in Rhodobium orientis

Class: Lipid metabolism. Proteins placed by automatic annotation (unreviewed entries).

Member: 3-hydroxyacyl-CoA dehydrogenase (EC 1.1.1.35). Genes: CH339_23180 (A0A327JGE0)
  a (3S)-3-hydroxyacyl-CoA + NAD(+) = a 3-oxoacyl-CoA + NADH + H(+) [RHEA:22432]
